Organism: Lotus japonicus
Source: MapMan bin assignment (PLAZA 5.0)

Genes assigned to this bin (1):
- Lj3g0013945

MapMan bin: Chromatin organisation > DNA methylation > RNA-independent DNA methylation > BRAT1-BRP1 anti-silencing regulator complex > component BRP1
Identifier: 12.5.2.6.2
Parent bin: Chromatin organisation > DNA methylation > RNA-independent DNA methylation > BRAT1-BRP1 anti-silencing regulator complex
